Organism: Luteimonas deserti. Proteins placed by automatic annotation (unreviewed entries).

Member: lipid IVA 3-deoxy-D-manno-octulosonic acid transferase (EC 2.4.99.12). Genes: waaA (H0E82_11660, A0A7Z0QT14)
  lipid IVA (E. coli) + CMP-3-deoxy-beta-D-manno-octulosonate = alpha-Kdo-(2->6)-lipid IVA (E. coli) + CMP + H(+) [RHEA:28066]
Member: 3-deoxy-D-manno-octulosonic acid kinase (EC 2.7.1.166). Genes: kdkA (H0E82_14775, A0A7Z0QSE4)
  an alpha-Kdo-(2->6)-lipid IVA + ATP = a 4-O-phospho-alpha-Kdo-(2->6)-lipid IVA + ADP + H(+) [RHEA:74271]

Pathway: LPS core biosynthesis (bacterial outer membrane biogenesis) in Luteimonas deserti.
